Organism: Psophia crepitans. Proteins placed by automatic annotation (unreviewed entries).

Sub-pathway: pyridoxine 5'-phosphate from D-erythrose 4-phosphate
Step 3 of 5: phosphoserine transaminase (EC 2.6.1.52). Genes: Psat1 (PSOCRE_R04179, A0A7K9XGN9)
  O-phospho-L-serine + 2-oxoglutarate = 3-phosphooxypyruvate + L-glutamate [RHEA:14329]

Pathway: pyridoxine 5'-phosphate biosynthesis (cofactor biosynthesis) in Psophia crepitans.
